Organism: Paramesorhizobium leguminum. Proteins placed by automatic annotation (unreviewed entries).

Sub-pathway: L-threonine from L-aspartate
Step 1 of 5: aspartate kinase (EC 2.7.2.4). Genes: C7477_1059 (A0A318TCL4)
  L-aspartate + ATP = 4-phospho-L-aspartate + ADP [RHEA:23776]
Step 2 of 5: aspartate-semialdehyde dehydrogenase (EC 1.2.1.11). Genes: asd (C7477_10591, A0A318T4G6)
  L-aspartate 4-semialdehyde + phosphate + NADP(+) = 4-phospho-L-aspartate + NADPH + H(+) [RHEA:24284]
Step 4 of 5: homoserine kinase (EC 2.7.1.39). Genes: thrB (C7477_101282, A0A318T6H4)
  L-homoserine + ATP = O-phospho-L-homoserine + ADP + H(+) [RHEA:13985]
Step 5 of 5: threonine synthase (EC 4.2.3.1). Genes: C7477_101290 (A0A318TM83)
  O-phospho-L-homoserine + H2O = L-threonine + phosphate [RHEA:10840]

Not placed at a step:
Other members. Genes: C7477_10356 (A0A318T9I2)

Pathway: L-threonine biosynthesis (amino-acid biosynthesis) in Paramesorhizobium leguminum.
